AGORA2 Phascolarctobacterium succinatutens YIT 12067: Urea cycle
Organism: Phascolarctobacterium succinatutens YIT 12067
7 reactions and 10 genes.
Reactions are grouped by the subsystem they have in other AGORA2 strains.

- Acetyl-CoA + L-glutamate -> N-acetyl-L-glutamate(2-) + CoA + H+ in the cytoplasm. N-acetylglutamate synthase (EC 2.3.1.1), encoded by 626939.3.1355_1.peg or 626939.3.605_19_1.peg or 626939.3.605_19_1.peg.
- N(2)-acetyl-L-ornithine + H2O <-> Acetate + Ornithine in the cytoplasm. Acetylornithine deacetylase, reversible (EC 3.5.1.14, 3.5.1.16), encoded by 626939.3.1100_8.peg or 626939.3.1402_8.peg or 626939.3.603_8.peg.
- Carbamoyl phosphate + Ornithine <-> L-citrulline + H+ + phosphate in the cytoplasm. ornithine carbamoyltransferase (EC 2.1.3.3), encoded by 626939.3.602_21.peg.
- H+ + Ornithine -> CO2 + Putrescine in the cytoplasm. Ornithine Decarboxylase (EC 4.1.1.17), encoded by 626939.3.peg.1351 or 626939.3.peg.14.
- S-Adenosylmethioninamine + Putrescine -> 5-Methylthioadenosine + H+ + Spermidine in the cytoplasm. Spermidine Synthase (EC 2.5.1.16), encoded by 626939.3.peg.460.
- 2-acetamido-5-oxopentanoate + NADP+ + phosphate <-> N-acetyl-L-gamma-glutamyl phosphate(3-) + H+ + NADPH in the cytoplasm. N-acetyl-g-glutamyl-phosphate reductase (EC 1.2.1.38), encoded by 626939.3.604_5.peg.
- L-Glutamate 5-semialdehyde -> 1-Pyrroline-5-carboxylate + H2O + H+ in the cytoplasm. L-Glutamate 5-Semialdehyde Dehydratase (Spontaneous), no gene assigned.